Phenylalanine metabolism in Actinomyces ihuae DSM 100538
Subsystem of AGORA2 Actinomyces ihuae DSM 100538, a genome-scale metabolic model of Actinomyces ihuae DSM 100538, version 2.01. It holds 10 reactions and 9 genes.

1. 3-deoxy-D-arabino-heptulosonate 7-phosphate synthetase (DDPA), EC 4.1.2.15
   D-Erythrose 4-phosphate + H2O + Phosphoenolpyruvate -> 2-Dehydro-3-deoxy-D-arabino-heptonate 7-phosphate + phosphate  (cytosol)
   Genes: GCF_001457875__.RAST.CDS.637

2. 3-dehydroquinate synthase (DHQS), EC 4.2.3.4
   2-Dehydro-3-deoxy-D-arabino-heptonate 7-phosphate -> 3-Dehydroquinate + phosphate  (cytosol)
   Genes: GCF_001457875__.RAST.CDS.916

3. 3-dehydroquinate dehydratase, irreversible (DHQTi), EC 4.2.1.10
   3-Dehydroquinate -> 3-Dehydroshikimate + H2O  (cytosol)
   Genes: GCF_001457875__.RAST.CDS.436

4. shikimate dehydrogenase (SHK3Dr), EC 1.1.1.25
   3-Dehydroshikimate + H+ + NADPH <-> NADP+ + Shikimate  (cytosol)
   Genes: GCF_001457875__.RAST.CDS.919

5. shikimate kinase (SHKK), EC 2.7.1.71
   ATP + Shikimate -> ADP + H+ + Shikimate 5-phosphate  (cytosol)

6. 3-phosphoshikimate 1-carboxyvinyltransferase (PSCVT), EC 2.5.1.19
   Phosphoenolpyruvate + Shikimate 5-phosphate <-> 5-O-(1-Carboxyvinyl)-3-phosphoshikimate + phosphate  (cytosol)
   Genes: GCF_001457875__.RAST.CDS.1062

7. chorismate synthase (CHORS), EC 4.2.3.5
   5-O-(1-Carboxyvinyl)-3-phosphoshikimate -> chorismate + phosphate  (cytosol)
   Genes: GCF_001457875__.RAST.CDS.917

8. chorismate mutase (CHORM), EC 5.4.99.5
   chorismate -> Prephenate  (cytosol)
   Genes: GCF_001457875__.RAST.CDS.384

9. prephenate dehydratase (PPNDH), EC 4.2.1.51
   H+ + Prephenate -> CO2 + H2O + keto-phenylpyruvate  (cytosol)
   Genes: GCF_001457875__.RAST.CDS.1705

10. Phenylalanine Transaminase (PHETA1), EC 2.6.1.1, 2.6.1.42, 2.6.1.5, 2.6.1.57, 2.6.1.58, 2.6.1.9
   2-Oxoglutarate + L-phenylalanine <-> L-glutamate + keto-phenylpyruvate  (cytosol)
   Genes: GCF_001457875__.RAST.CDS.534